# LOC107433017 targets (part 3 of 3)

Organism: Ziziphus jujuba
Source: PlantRegMap
Method: promoter scan with the factor's binding motif, no further support

Genes with the motif in their promoter, continued:
LOC107417115, LOC107428554, LOC107426414, LOC107412653, LOC107414896, LOC107418810, LOC107412714, LOC107421613, LOC107418548, LOC107430278, LOC107418735, LOC107404290, LOC107434441, LOC107421327, LOC107423952, LOC107429726, LOC107404511, LOC107419716, LOC107432881, LOC107421217, LOC107429431, LOC107433747, LOC107421199, LOC107433440, LOC107408244,
LOC107414379, LOC107416921, LOC107417534, LOC107412517, LOC107412493, LOC107421680, LOC107412396, LOC107408735, LOC107420476, LOC107421146, LOC107420201, LOC107425119, LOC107431785, LOC107424404, LOC107405590, LOC107428666, LOC107432867, LOC107418473, LOC107409410, LOC107417336, LOC107413072, LOC107412133, LOC107408471, LOC107418043, LOC107411293,
LOC107416078, LOC107423953, LOC107409432, LOC107412904, LOC107429137, LOC107418172, LOC107422602, LOC107410648, LOC107420776, LOC107415605, LOC107435626, LOC107430458, LOC107414475, LOC107415399, LOC107412407, LOC107408536, TRNAV-CAC, LOC107412085, LOC107425703, LOC107424529, LOC107403261, LOC107412564, LOC107421609, LOC107410682, LOC107419231,
LOC107426908, LOC107434582, LOC107428578, LOC107421285, LOC107433953, LOC107427367, LOC107431161, LOC107435853, LOC107432249, LOC107425025, LOC107405315, LOC107407409, LOC107416481, LOC107421670, LOC107413043, LOC107419670, LOC107418955, LOC107415208, LOC107405136, LOC107416858, LOC107423942, LOC107404111, LOC107414396, LOC107404912, LOC107413976,
LOC107410871, LOC107405415, LOC107415375, LOC107426841, LOC107422481, LOC107407883, LOC107407375, LOC107416016, LOC107404402, LOC107429056, LOC107424380, LOC107423753, LOC107427924, LOC107431425, LOC107414488, LOC107429324, LOC107428418, LOC107434319, LOC107432491, LOC107410368, LOC107429112, LOC107417045, LOC107414874, LOC107419165, LOC107417951,
LOC107414728, LOC107419390, LOC107422186, LOC107412263, LOC107415177, LOC107427333, LOC107413845, LOC107429201, LOC107412287, LOC107414780, LOC107432897, LOC107435465, LOC107424676, LOC107427814, LOC107428906, LOC107408082, LOC107425122, LOC107421009, LOC107408345, LOC107425812, LOC107433310, LOC107405494, LOC107410624, LOC107414979, LOC107432669,
LOC107407880, LOC107431888, LOC107426477, LOC107432385, LOC107405989, LOC107419938, LOC107427824, LOC107420386, LOC107415423, LOC107419023, LOC107424141, LOC107418438, LOC107430634, LOC107435542, LOC107431427, LOC107414084, LOC107435192, LOC107403769, LOC107416967, LOC107434728, LOC107414067, LOC107426059, LOC107417237, LOC107424719, LOC107416617,
LOC107405257, LOC107429394, LOC107431965, LOC107433611, LOC107420147, LOC107410330, LOC107428531, LOC107429186, LOC107407145, LOC107405702, LOC107424336, LOC107426388, LOC107425191, LOC107413159, LOC107432774, LOC107420065, LOC107412838, LOC107431344, LOC107406618, LOC107407625, LOC107409651, LOC107432347, LOC107427023, LOC107408745, LOC107429724,
LOC107412328, LOC107410341, LOC107408788, LOC107431153, LOC107427302, LOC107432670, LOC107433003, LOC107435759, LOC107414507, LOC107425167, LOC107406420, LOC107416351, LOC107433077, LOC107433108, LOC107410949, LOC107434064, LOC107426111, LOC107424437, LOC107424932, LOC107420849, LOC107427483, LOC107407167, LOC107423987, LOC107427982, LOC107434085,
LOC107419544, LOC107435864, LOC107435727, LOC107412561, LOC107423354, LOC107419446, LOC107409053, LOC107407651, LOC107430510, LOC107406914, LOC107426616, LOC107403751, LOC107434241, LOC107404460, LOC107414212, LOC107422893, LOC107422324, LOC107408032, LOC107415087, LOC107426811, LOC107409571, LOC107425654, LOC107411155, LOC107424776, LOC107404286,
LOC107413929, LOC107407544, LOC107414906, TRNAL-UAG, LOC107426914, LOC107405352, LOC107408843, LOC107412315, LOC107417585, LOC107429191, LOC107422368, LOC107412679, LOC107406289, LOC107408671, LOC107424522, LOC107417315, LOC107433147, LOC107413368, LOC107422314, LOC107411920, LOC107424878, LOC107405015, LOC107424910, LOC107411255, LOC107411793,
LOC107426022, LOC107426138, LOC107420764, LOC107423319, LOC107428941, LOC107431972, LOC107403399, LOC107425817, LOC107415808, LOC107415097, LOC107410173, LOC107418454, LOC107404325, LOC107423082, LOC107426049, LOC107410218, LOC107414866, LOC107416075, LOC107423353, LOC107433843, LOC107429957, LOC107417454, LOC107406666, LOC107431291, LOC107435328,
LOC107419706, LOC107418396, LOC107419876, LOC107433246, LOC107412100, LOC107433824, LOC107413423, LOC107415985, LOC107424796, LOC107428831, LOC107434709, LOC107414693, LOC107435332, LOC107405699, LOC107420425, LOC107421215, LOC107404186, LOC107403339, LOC107433765, LOC107414791, LOC107430748, LOC107411239, LOC107409986, LOC107427952, LOC107413818,
LOC107434288, LOC107410588, LOC107428020, LOC107412358, LOC107412914, LOC107419943, LOC107412132, LOC107421109, LOC107413876, LOC107407778, LOC107430247, LOC107429573, LOC107416855, LOC107403727, LOC107431230, LOC107431218, LOC107416517, LOC107418815, LOC107414811, LOC107428550, LOC107414898, LOC107430357, LOC107411242, LOC107412286, LOC107435634,
LOC107410541, LOC107420535, LOC107429822, LOC107404993, LOC107406603, LOC107419456, LOC107404878, LOC107418065, LOC107406103, LOC107414568, LOC107433352, LOC107412589, LOC107425038, LOC107412184, LOC107415350, LOC107418519, LOC107424689, LOC107403527, LOC107405182, LOC107416089, LOC107431492, LOC107403349, LOC107429918, LOC107421432, LOC107425726,
LOC107410568, LOC107420053, LOC107418404, LOC107426192, LOC107407209, LOC107418317, LOC107430668, LOC107408569, LOC107405144, LOC107411704, LOC107411951, LOC107409063, LOC107418831, LOC107432674, LOC107410039, LOC107411466, LOC107413437, LOC107434156, LOC107425005, LOC107417428, LOC107423026, LOC107414841, LOC107420144, LOC107434269, LOC107432871,
LOC107403807, LOC107418849, LOC107414775, LOC107412857, LOC107424058, LOC107409160, LOC107431126, LOC107428311, LOC107421563, LOC107428633, LOC107403518, LOC107432722, LOC107405439, LOC107428582, LOC107408805, LOC107430613, LOC107411924, LOC107416733, LOC107425884, LOC107413678, LOC107433291, LOC107432829, LOC107408504, LOC107419981, LOC107404597,
LOC107408118, LOC107421170, LOC107430223, LOC107412001, LOC107429824, LOC107414173, LOC107434840, LOC107417630, LOC107433867, LOC107420076, LOC107411783, TRNAR-ACG, LOC107426193, LOC107413039, LOC107418133, LOC107405420, LOC107411726, LOC107421164, LOC107411562, LOC107422892, LOC107434910, LOC107429549, LOC107424386, LOC107430889, LOC107414749,
LOC107423618, LOC107406287, LOC107407052, LOC107405417, LOC107404185, LOC107409499, LOC107419364, LOC107435159, LOC107412506, LOC107435461, LOC107429001, LOC107409953, LOC107429603, LOC107408047, LOC107405629, LOC107432578, LOC107413677, LOC107418045, LOC107410007, LOC107404509, LOC107407744, LOC107422707, LOC107403605, LOC107408473, LOC107429477,
LOC107409323, LOC107403580, LOC107403865, LOC107410458, LOC107429638, LOC107406319, LOC107408406, LOC107419766, LOC107419971, LOC107410099, LOC107407254, LOC107404515, LOC107425403, LOC107417429, LOC107423374, LOC107420191, LOC107417727, LOC107404034, LOC107419416, LOC107434514, LOC107421735, LOC107411186, LOC107413362, LOC107406652, LOC107412344,
LOC107407624, LOC107422895, LOC107431437, LOC107414223, LOC107424912, LOC107416073, LOC107404320, LOC107418276, LOC107429856, LOC107419976, LOC107415917, LOC107407194, LOC107435947, LOC107418773, LOC107415809, LOC107433117, LOC107421222, LOC107433656, LOC107428706, LOC107423104, LOC107435943, LOC107426762, LOC107421877, LOC107427598, LOC107425792,
LOC107419947, LOC107418407, LOC107424382, LOC107415815, LOC107434195, LOC107415432, LOC107410911, LOC107408905, LOC107418273, LOC107433240, LOC107408769, LOC107406903, LOC107434547, LOC107430677, LOC107419223, LOC107407690, LOC107421793, LOC107408719, LOC107406062, LOC107403659, LOC107406515, LOC107425951, LOC107409533, LOC107412171, LOC107411560,
LOC107414563, LOC107426530, LOC107435540, LOC107420604, LOC107428439, LOC107411529, LOC107423852, LOC107429665, LOC107416163, LOC107408278, LOC107406375, LOC107423485, LOC107422868, LOC107405432, LOC107405701, LOC107411256, LOC107422395, LOC107416685, LOC107404342, LOC107434440, LOC107428383, LOC107418450, LOC107429973, LOC107422304, LOC107428621,
LOC107426786, LOC107416897, LOC107408152, LOC107411027, LOC107419649, LOC107433539, LOC107422339, LOC107414074, LOC107408826, LOC107421880, LOC107414049, LOC107431345, LOC107409340, LOC107425754, LOC107435130, LOC107427021, LOC107421800, LOC107406399, LOC107410629, LOC107431530, LOC107408742, LOC107427220, LOC107422307, LOC107420085, LOC107432318,
LOC107418362, LOC107415007, LOC107434105, LOC107430859, LOC107425102, LOC107405028, LOC107434843, LOC107435921, LOC107411404, LOC107409515, LOC107432307, LOC107428498, LOC107431226, LOC107434561, LOC107423091, LOC107430280, LOC107406373, LOC107433519, LOC107417208, LOC107428500, LOC107413628, LOC107410401, LOC107418650, LOC107407502, LOC107418942,
LOC107412095, LOC107426618, LOC107418893, LOC107406125, LOC107426650, LOC107412252, LOC107433781, LOC107404406, LOC107428284, LOC107404013, LOC107430535, LOC107420785, LOC107423328, LOC107416369, LOC107423526, LOC107427138, LOC107412277, LOC107435840, LOC107405403, LOC107426703, LOC107403325, LOC107431564, LOC107418598, LOC107435456, LOC107425984,
LOC107405093, LOC107430255, LOC107403638, LOC107418232, LOC107421849, LOC107420458, LOC107434625, LOC107418279, LOC107411495, LOC107411216, LOC107409025, LOC107415554, LOC107406043, LOC107416663, LOC107418126, LOC107421571, LOC107415807, LOC107434294, LOC107421981, LOC107423713, LOC107418587, LOC107415647, LOC107429531, LOC107425358, LOC107407661,
LOC107405091, LOC107423507, LOC107425230, LOC107431338, LOC107404977, LOC107426476, LOC107410891, LOC107429138, LOC107406360, LOC107414891, LOC107435256, LOC107431934, LOC107425556, LOC107413146, LOC107434432, LOC107430272, LOC107435390, LOC107431685, LOC107433632, LOC107412290, LOC107413125, LOC107411554, LOC107423928, LOC107414629, LOC107408714,
LOC107406540, LOC107403520, LOC107423898, LOC107425029, LOC107421059, LOC107404826, LOC107431452, LOC107417348, LOC107405658, LOC107430746, LOC107415465, LOC107435700, LOC107422216, LOC107426127, LOC107426108, LOC107416114, LOC107413977, LOC107430078, LOC107414217, LOC107417087, LOC107435400, LOC107432507, LOC107414816, LOC107417519, LOC107427309,
LOC107409654, LOC107432497, LOC107408897, LOC107408264, LOC107423610, LOC107415775, LOC107419248, LOC107413448, LOC107423389, LOC107431758, LOC107409228, LOC107408474, LOC107429114, LOC107415108, LOC107419310, LOC107427383, LOC107409334, LOC107415610, LOC107435901, LOC107418403, LOC107425301, LOC107424861, LOC107424014, LOC107418392, LOC107414869,
LOC107428943, LOC107432819, LOC107415367, LOC107419099, LOC107410917, LOC107404054, LOC107409507, LOC107414289, LOC107429815, LOC107427999, LOC107428148, LOC107432031, LOC107403619, LOC107428083, LOC107409547, LOC107414076, LOC107419758, LOC107419972, LOC107406019, LOC107415315, LOC107434142, LOC107424490, LOC107427891, LOC107406895, LOC107418009,
LOC107416352, LOC107411692, LOC107405418, LOC107412991, LOC107428901, LOC107420484, LOC107413934, LOC107426975, LOC107425595, LOC107416993, LOC107431079, LOC107408337, LOC107433041, LOC107412071, LOC107426833, LOC107423548, LOC107429687, LOC107428125, LOC107408331, LOC107433497, LOC107412069, LOC107409698, LOC107406331, LOC107408991, LOC107433437,
LOC107407766, LOC107430164, LOC107424468, LOC107423160, LOC107418536, LOC107425986, LOC107408113, LOC107422862, LOC107413167, LOC107406764, LOC107406913, LOC107435891, LOC107412319, LOC107419913, LOC107433196, LOC107405703, LOC107407272, LOC107420555, LOC107429181, LOC107405462, LOC107430241, LOC107425026, LOC107405009, LOC107417768, LOC107429850,
LOC107435293, LOC107407019, LOC107416167, LOC107404201, LOC107409640, LOC107429574, LOC107433715, LOC107406460, LOC107426354, LOC107404344, LOC107414501, LOC107421884, LOC107422084, LOC107415615, LOC107415893, LOC107414972, LOC107423517, LOC107409336, LOC107431453, LOC107418689, LOC107415253, LOC107412585, LOC107414120, LOC107418890, LOC107431217,
LOC107411768, LOC107423179, LOC107428423, LOC107405900, LOC107424185, LOC107404399, LOC107421370, LOC107408849, LOC107415318, LOC107429680, LOC107426236, LOC107417189, LOC107430975, LOC107427363, LOC107407161, LOC107431040, LOC107411306, LOC107417502, LOC107423118, LOC107412702, LOC107428357, LOC107416150, LOC107411472, LOC107428354, LOC107425082,
LOC107412270, LOC107420809, LOC107419522, LOC107423967, LOC107429099, LOC107431055, LOC107403936, LOC107408286, LOC107414436, LOC107410278, LOC107421402, LOC107405869, LOC107412982, LOC107415523, LOC107429659, LOC107420703, LOC107429319, LOC107422178, LOC107421748, LOC107413207, LOC107404559, LOC107406312, LOC107418837, LOC107432295, LOC107409875,
LOC107431728, LOC107422980, LOC107432822, LOC107419128, LOC107408918, LOC107425956, LOC107407851, LOC107435619, LOC107411261, LOC107429052, LOC107429548, LOC107430335, LOC107406891, LOC107414165, LOC107414903, LOC107418816, LOC107410927, LOC107427807, LOC107412341, LOC107408149, LOC107413057, LOC107422308, LOC107404428, LOC107423295, LOC107407323,
LOC107413914, LOC107409219, LOC107420669, LOC107425591, LOC107427264, LOC107415683, LOC107403907, LOC107413257, LOC107412448, LOC107427696, LOC107427013, LOC107415918, LOC107432372, LOC107432478, LOC107429545, LOC107432539, LOC107429303, LOC107412740, LOC107421792, LOC107413177, LOC107425489, LOC107433459, LOC107404348, LOC107405603, LOC107410484,
LOC107403715, LOC107433469, LOC107430142, LOC107410230, LOC107415029, LOC107412566, LOC107403259, LOC107421842, LOC107431099, LOC107421656, LOC107406405, LOC107420675, LOC107405069, LOC107412417, LOC107406868, LOC107426029, LOC107425373, LOC107434747, LOC107416429, LOC107423152, LOC107417447, LOC107418265, LOC107433072, LOC107403637, LOC107413502,
LOC107403382, LOC107419954, LOC107424071, LOC107427450, LOC107416624, LOC107425340, LOC107405628, LOC107418262, LOC107427531, LOC107416452, LOC107435464, LOC107426307, LOC107434855, LOC107427596, LOC107423547, LOC107432938, LOC107435272, LOC107410460, LOC107411402, LOC107423325, LOC107422031, LOC107406576, LOC107412128, LOC107420255, LOC107404553,
LOC107435231, LOC107425863, LOC107421502, LOC107426604, LOC107418967, LOC107412860, LOC107404110, LOC107421180, LOC107420306, LOC107405903, LOC107407654, LOC107425647, LOC107427755, LOC107407712, LOC107407753, LOC107423066, LOC107435229, LOC107416670, LOC107424055, LOC107428891, LOC107407141, LOC107414393, LOC107420119, LOC107408214, LOC107420627,
LOC107421186, LOC107427316, LOC107421932, LOC107426543, LOC107431710, LOC107415431, LOC107431282, LOC107428078, LOC107429310, LOC107422918, LOC107426666, LOC107425326, LOC107405196, LOC107415151, LOC107418030, LOC107429679, LOC107435940, LOC107407407, LOC107417147, LOC107421857, LOC107434781, LOC107421794, LOC107426416, LOC107422872, LOC107430938,
LOC107405109, LOC107424358, LOC107434282, LOC107432053, TRNAQ-UUG, LOC107408722, LOC107427806, LOC107412050, LOC107415680, LOC107425718, LOC107427739, LOC107411233, LOC107423699, LOC107422277, LOC107426047, LOC107433728, LOC107415642, LOC107424286, LOC107422016, LOC107413477, LOC107421225, LOC107416997, LOC107419354, LOC107433734, LOC107426455,
LOC107405284, LOC107413973, LOC107415042, LOC107426384, LOC107427355, LOC107411142, LOC107416526, LOC107411736, LOC107433017, LOC107408605, LOC107413613, LOC107409619, LOC107414908, LOC107433314, LOC107431318, LOC107407416, LOC107419349, LOC107425721, LOC107408315, LOC107408576, LOC107411580, LOC107430532, LOC107407045, LOC107432081, LOC107407320,
LOC107427758, LOC107431983, LOC107423382, LOC107428199, LOC107420024, LOC107426597, LOC107422311, LOC107432971, LOC107432943, LOC107428591, LOC107409038, LOC107434612, LOC107434209, LOC107431668, LOC107409132, LOC107430483, LOC107425176, LOC107409521, LOC107426369, LOC107420204, LOC107427797, LOC107425766, LOC107423305, LOC107410716, LOC107427577,
LOC107427168, LOC107427998, LOC107419342, LOC107420659, LOC107433563, LOC107431030, LOC107433367, LOC107429895, LOC107433232, LOC107407470, LOC107416919, LOC107413370, LOC107412882, LOC107417186, LOC107409873, LOC107403266, LOC107417931, LOC107410258, LOC107412573, LOC107431734, LOC107423127, LOC107427270, LOC107431106, LOC107423225, LOC107435307,
LOC107435350, LOC107411884, LOC107417561, LOC107410762, LOC107422568, LOC107424060, LOC107415636, LOC107413218, LOC107414567, LOC107423522, LOC107415861, LOC107403293, LOC107406483, LOC107419995, LOC107413089, LOC107431649, LOC107405633, LOC107418343, LOC107427098, LOC107430412, LOC107407405, LOC107425657, LOC107409083, LOC107424231, LOC107413759,
LOC107433532, LOC107421760, LOC107414763, LOC107421894, LOC107409607, LOC107425606, LOC107422166, LOC107433365, LOC107416433, LOC107428884, LOC107424186, LOC107408660, LOC107429259, LOC107420075, LOC107432203, LOC107410768, LOC107407641, LOC107427971, LOC107422594, LOC107403556, LOC107404695, LOC107431558, LOC107434615, LOC107422927, LOC107431033,
LOC107416232, LOC107419014, LOC107403442, LOC107409387, LOC107419515, LOC107404555, LOC107420326, LOC107423190, LOC107416099, LOC107428158, LOC107421935, LOC107432298, LOC107408326, LOC107416381, LOC107408330, LOC107430881, LOC107409213, LOC107406790, LOC107413144, LOC107419695, LOC107414645, LOC107417990, LOC107428319, LOC107417560, LOC107415160,
LOC107409289, LOC107422393, LOC107423367, LOC107417393, LOC107412518, LOC107423992, LOC107412501, LOC107420810, LOC107431031, LOC107412451, LOC107418790, LOC107427718, LOC107406303, LOC107410131, LOC107403250, LOC107403806, LOC107424263, LOC107403750, LOC107433278, LOC107411451, LOC107411502, LOC107408548, LOC107421037, LOC107430697, LOC107422492,
LOC107431094, LOC107435124, LOC107427081, LOC107411304, LOC107417381, LOC107407606, LOC107429464, LOC107407365, LOC107419564, LOC107412230, LOC107412405, LOC107410195, LOC107427452, LOC107412699, LOC107431164, LOC107431388, LOC107405134, LOC107423313, LOC107418801, LOC107430901, LOC107411176, LOC107424550, LOC107433857, LOC107418495, LOC107404886,
LOC107406142, LOC107428108, LOC107408076, LOC107429860, LOC107408060, LOC107424302, LOC107403813, LOC107425011, LOC107420211, LOC107433076, LOC107435080, LOC107427402, LOC107412306, LOC107431845, LOC107414006, LOC107424092, LOC107404425, LOC107410932, LOC107404455, LOC107429042, LOC107417140, LOC107423478, LOC107408732, LOC107427070, LOC107409721,
LOC107411872, LOC107410362, LOC107407238, LOC107432830, LOC107419240, LOC107414341, LOC107404440, LOC107429884, LOC107428821, LOC107414175, LOC107435193, LOC107421247, LOC107418818, LOC107421444, LOC107410663, LOC107419701, LOC107426542, LOC107406563, LOC107432436, LOC107423514, LOC107423550, LOC107409268, LOC107429928, TRNAK-CUU, LOC107426210,
LOC107423978, LOC107425526, LOC107431856, LOC107425740, LOC107409673, LOC107425213, LOC107404011, LOC107422593, LOC107430635, LOC107406132, LOC107417004, LOC107408951, LOC107409548, LOC107419474, LOC107426584, LOC107403738, LOC107419265, LOC107417650, LOC107411298, LOC107409609, LOC107404861, LOC107419510, LOC107418901, LOC107423257, LOC107408177,
LOC107424582, LOC107404471, LOC107407989, LOC107411777, LOC107413779, LOC107407097, LOC107413277, LOC107431612, LOC107421335, LOC107414630, LOC107417006, LOC107408137, LOC107425774, LOC107428391, LOC107431430, LOC107431799, LOC107405937, LOC107419567, LOC107429572, LOC107435378, LOC107404550, LOC107415391, LOC107432778, LOC107417060, LOC107406441,
LOC107405388, LOC107435643, LOC107409523, LOC107417053, LOC107424016, LOC107413820, LOC107432041, LOC107412243, LOC107431875, LOC107404236, LOC107433626, LOC107403840, LOC107406858, LOC107414019, LOC107403360, LOC107411425, LOC107421634, LOC107408505, LOC107435718, LOC107411927, LOC107423487, LOC107408740, LOC107407950, LOC107435613, LOC107413838,
LOC107406648, LOC107423359, LOC107418753, LOC107432178, LOC107433346, LOC107426232, LOC107424745, LOC107425826, LOC107428964, LOC107422264, LOC107431390, LOC107435434, LOC107418797, LOC107434757, LOC107428721, LOC107404726, LOC107418769, LOC107408446, LOC107433952, LOC107405551, LOC107429584, LOC107429332, LOC107404800, LOC107416788, LOC107425546,
LOC107408689, LOC107429543, LOC107433140, LOC107434204, LOC107417133, LOC107422158, LOC107409661, LOC107415014, LOC107407016, LOC107404964, LOC107430610, LOC107433250, LOC107405274, LOC107411799, LOC107426961, LOC107408781, LOC107405794, LOC107421997, LOC107424225, LOC107419253, LOC107428031, LOC107432591, LOC107419181, LOC107435625, LOC107420510,
LOC107406675, LOC107424724, LOC107427562, LOC107426735, LOC107418355, LOC107422951, LOC107404594, LOC107408016, LOC107408135, LOC107404763, LOC107423263, LOC107413860, LOC107417440, LOC107407644, LOC107404530, LOC107433054, LOC107433315, LOC107427932, LOC107429821, LOC107415968, LOC107411676, LOC107435180, LOC107422241, LOC107415265, LOC107413261,
LOC107418191, LOC107409015, LOC107424067, LOC107427427, LOC107427803, LOC107404315, LOC107427699, LOC107433432, LOC107418704, LOC107432506, LOC107418046, LOC107411659, LOC107422268, LOC107422112, LOC107423054, LOC107421987, LOC107435657, LOC107410661, LOC107405734, LOC107410675, LOC107435164, LOC107434227, LOC107413106, LOC107424965, LOC107427871,
LOC107418051, LOC107415515, LOC107434036, LOC107408392, LOC107413714, LOC107425614, LOC107414519, LOC107403906, LOC107427579, LOC107429198, LOC107415004, LOC107433520, LOC107422672, LOC107424827, LOC107410516, LOC107404112, LOC107423997, LOC107412855, LOC107410174, LOC107406307, LOC107427997, LOC107408410, LOC107429425, LOC107423038, LOC107421896,
LOC107410082, LOC107408645, LOC107413279, LOC107421325, LOC107432621, LOC107435496, LOC107432501, LOC107435876, LOC107415298, LOC107414581, LOC107414970, LOC107410092, LOC107404989, LOC107425866, LOC107432758, LOC107417550, LOC107429926, LOC107428272, LOC107428041, LOC107426615, LOC107405492, TRNAS-CGA, LOC107429356, LOC107434130, LOC107413638,
LOC107421295, LOC107411667, LOC107425446, LOC107408972, LOC107407236, LOC107405909, LOC107417187, LOC107404422, LOC107415735, LOC107427690, LOC107418416, LOC107407692, LOC107423211, LOC107408619, LOC107418630, LOC107406351, LOC107422411, LOC107408613, LOC107431090, LOC107403836, LOC107416360, LOC107426180, LOC107430736, LOC107432957, LOC107408538,
LOC107424775, LOC107413580, LOC107415142, LOC107423688, LOC107403627, LOC107435301, LOC107418296, LOC107426249, LOC107404216, LOC107408971, LOC107410614, LOC107420748, LOC107408048, LOC107434991, LOC107406076, LOC107412111, LOC107421740, LOC107425170, LOC107430720, LOC107435114, LOC107429696, LOC107411789, LOC107427348, LOC107404693, LOC107431804,
LOC107420504, LOC107407849, LOC107431819, LOC107405828, LOC107413565, TRNAE-CUC, LOC107427744, LOC107407910, LOC107427236, LOC107403388, LOC107434857, LOC107423833, LOC107416567, LOC107418703, LOC107416410, LOC107415566, LOC107432155, LOC107426238, LOC107419239, LOC107424314, LOC107431738, LOC107426012, LOC107435672, LOC107413945, LOC107404317,
LOC107418821, LOC107427850, LOC107412487, LOC107412872, LOC107403797, LOC107422586, LOC107429814, LOC107420815, LOC107422970, LOC107433079, LOC107415215, LOC107415848, LOC107425989, LOC107407718, LOC107428183, LOC107406216, LOC107429111, LOC107419953, LOC107428036, LOC107405440, LOC107418599, LOC107414634, LOC107409871, LOC107424484, LOC107423267,
LOC107432612, LOC107414152, LOC107424022, LOC107409943, LOC107419229, LOC107412194, LOC107415708, LOC107413048, LOC107433932, LOC107425625, LOC107403757, LOC107429533, LOC107409060, LOC107434368, LOC107425317, LOC107422020, LOC107422664, LOC107407279, LOC107405344, LOC107404731, LOC107412051, LOC107416734, LOC107423801, LOC107425860, LOC107429913,
LOC107426091, LOC107433500, LOC107409658, LOC107435578, LOC107426070, LOC107420384, LOC107421940, LOC107418636, LOC107421801, LOC107431336, LOC107416735, LOC107409676, LOC107435460, LOC107420972, LOC107432734, LOC107419789, LOC107429505, LOC107431767, LOC107405316, LOC107410455, LOC107405779, LOC107429025, LOC107412525, LOC107419823, LOC107435248,
LOC107411258, LOC107410427, LOC107415842, LOC107418032, LOC107434648, LOC107433885, LOC107423275, LOC107424604, LOC107404744, LOC107414410, LOC107433318, LOC107407246, LOC107418714, TRNAR-CCU, LOC107419451, LOC107404109, LOC107419814, LOC107426105, LOC107435670, LOC107424654, LOC107409158, LOC107404074, LOC107420148, LOC107404248, LOC107414647,
LOC107406089, LOC107405174, LOC107410822, LOC107407591, LOC107413902, LOC107404513, LOC107435203

Product: transcription factor IIIA-like
